DTTP biosynthesis in Glycomyces albidus

Class: Pyrimidine metabolism. Proteins placed by automatic annotation (unreviewed entries).

Member: thymidylate synthase (FAD) (EC 2.1.1.148). Genes: thyX (GFD30_16675, A0A6L5GC76)
  dUMP + (6R)-5,10-methylene-5,6,7,8-tetrahydrofolate + NADPH + H(+) = dTMP + (6S)-5,6,7,8-tetrahydrofolate + NADP(+) [RHEA:29043]
